Tricarboxylic acid cycle in Streptomyces mangrovisoli

Class: Carbohydrate metabolism. Proteins placed by automatic annotation (unreviewed entries).

Sub-pathway: isocitrate from oxaloacetate
Step 1 of 2: citrate synthase (unknown stereospecificity) (EC 2.3.3.16); citrate (Si)-synthase (EC 2.3.3.1). Genes: WN71_036890 (A0A1J4NNR5), WN71_022380 (A0A1J4NTH6)
  oxaloacetate + acetyl-CoA + H2O = citrate + CoA + H(+) [RHEA:16845]
Step 2 of 2: aconitate hydratase (EC 4.2.1.3). Genes: WN71_021800 (A0A1J4NXB8)
  citrate = D-threo-isocitrate [RHEA:10336]

Sub-pathway: succinyl-CoA from 2-oxoglutarate (dehydrogenase route)
Step 1 of 1: dihydrolipoyllysine-residue succinyltransferase (EC 2.3.1.61); oxoglutarate dehydrogenase (succinyl-transferring) (EC 1.2.4.2); 2-oxoglutarate decarboxylase (EC 4.1.1.71); 2-hydroxy-3-oxoadipate synthase (EC 2.2.1.5). Genes: kgd (WN71_014875, A0A1J4NYG2)
  N(6)-[(R)-dihydrolipoyl]-L-lysyl-[protein] + succinyl-CoA = N(6)-[(R)-S(8)-succinyldihydrolipoyl]-L-lysyl-[protein] + CoA [RHEA:15213]
  N(6)-[(R)-lipoyl]-L-lysyl-[protein] + 2-oxoglutarate + H(+) = N(6)-[(R)-S(8)-succinyldihydrolipoyl]-L-lysyl-[protein] + CO2 [RHEA:12188]
  2-oxoglutarate + H(+) = succinate semialdehyde + CO2 [RHEA:10524]
  glyoxylate + 2-oxoglutarate + H(+) = 2-hydroxy-3-oxoadipate + CO2 [RHEA:14341]

Sub-pathway: succinate from succinyl-CoA (ligase route)
Step 1 of 1: succinate--CoA ligase (ADP-forming) (EC 6.2.1.5); succinate--CoA ligase (GDP-forming) (EC 6.2.1.4). Genes: sucD (WN71_012520, A0A1J4NYI6), sucC (WN71_010760, A0A1J4NZB9), sucC (WN71_012525, A0A1J4P107), sucD (WN71_010755, A0A1J4P306)
  succinate + ATP + CoA = succinyl-CoA + ADP + phosphate [RHEA:17661]
  GTP + succinate + CoA = succinyl-CoA + GDP + phosphate [RHEA:22120]

Sub-pathway: fumarate from succinate (eukaryal route)
Step 1 of 1: succinate dehydrogenase (EC 1.3.5.1). Genes: WN71_030135 (A0A1J4NSJ7)
  a quinone + succinate = fumarate + a quinol [RHEA:40523]

Sub-pathway: (S)-malate from fumarate
Step 1 of 1: fumarate hydratase (EC 4.2.1.2). Genes: aspA (WN71_032355, A0A1J4NQ95)
  (S)-malate = fumarate + H2O [RHEA:12460]

Not placed at a step:
Other members. Genes: WN71_036885 (A0A1J4NMV5), WN71_000305 (A0A1J4P8L4)
